Organism: Petunia axillaris
Source: PlantRegMap
Method: promoter scan with the factor's binding motif, no further support

Genes with the motif in their promoter (340):
Peaxi162Scf00041g00810 Peaxi162Scf00694g00116 Peaxi162Scf00786g00015 Peaxi162Scf00081g00716 Peaxi162Scf00035g02522 Peaxi162Scf00302g01417 Peaxi162Scf00150g00079 Peaxi162Scf00069g02023 Peaxi162Scf00160g01739 Peaxi162Scf00001g31020 Peaxi162Scf00092g00152 Peaxi162Scf01260g00001 Peaxi162Scf00321g00008 Peaxi162Scf00163g00011 Peaxi162Scf00089g01844 Peaxi162Scf00145g01311 Peaxi162Scf01191g00004 Peaxi162Scf00683g00453 Peaxi162Scf00128g01523 Peaxi162Scf00174g00028 Peaxi162Scf00025g02432 Peaxi162Scf00011g01842 Peaxi162Scf00153g01716 Peaxi162Scf01058g00113 Peaxi162Scf00197g00046
Peaxi162Scf00640t00031 Peaxi162Scf00003g00479 Peaxi162Scf00705g00612 Peaxi162Scf00026g03012 Peaxi162Scf00904g00014 Peaxi162Scf00211g00111 Peaxi162Scf00128g00098 Peaxi162Scf00015g00943 Peaxi162Scf00374g00006 Peaxi162Scf00054g00047 Peaxi162Scf00169g00218 Peaxi162Scf00907g00028 Peaxi162Scf03301t00001 Peaxi162Scf00076g01046 Peaxi162Scf00254g00215 Peaxi162Scf00134g00514 Peaxi162Scf00130g00920 Peaxi162Scf01161g00322 Peaxi162Scf00417g01337 Peaxi162Scf00254g00013 Peaxi162Scf00074g00082 Peaxi162Scf00253g00825 Peaxi162Scf00160g01316 Peaxi162Scf00400g00006 Peaxi162Scf00011g00636
Peaxi162Scf00003g04926 Peaxi162Scf00676g00221 Peaxi162Scf00439g00049 Peaxi162Scf00465g00820 Peaxi162Scf02775t00001 Peaxi162Scf00403g00212 Peaxi162Scf00104g00101 Peaxi162Scf00071g00258 Peaxi162Scf00889g00111 Peaxi162Scf00434g00330 Peaxi162Scf00121g00414 Peaxi162Scf00081g01322 Peaxi162Scf00507g00009 Peaxi162Scf00083g01718 Peaxi162Scf00431g00310 Peaxi162Scf00760g00314 Peaxi162Scf00038g01654 Peaxi162Scf00700g00017 Peaxi162Scf00736g00009 Peaxi162Scf00177g01122 Peaxi162Scf00075g01540 Peaxi162Scf00059g01918 Peaxi162Scf00192g00516 Peaxi162Scf00001g00569 Peaxi162Scf00796g00001
Peaxi162Scf00589t00051 Peaxi162Scf01153g00036 Peaxi162Scf00021g02317 Peaxi162Scf00304g00826 Peaxi162Scf00062g00921 Peaxi162Scf00076g01010 Peaxi162Scf00128g01526 Peaxi162Scf00268g01125 Peaxi162Scf00945g00023 Peaxi162Scf00086g00919 Peaxi162Scf00009g00025 Peaxi162Scf00038g01627 Peaxi162Scf00017g02226 Peaxi162Scf00473g00082 Peaxi162Scf01223t00001 Peaxi162Scf00181g00124 Peaxi162Scf00970g00166 Peaxi162Scf00444g00851 Peaxi162Scf00917g00026 Peaxi162Scf00098g00815 Peaxi162Scf00793g00320 Peaxi162Scf00043g00255 Peaxi162Scf00304g00025 Peaxi162Scf01419g00119 Peaxi162Scf00179g01016
Peaxi162Scf00710g00111 Peaxi162Scf00661g00042 Peaxi162Scf00516g00648 Peaxi162Scf00197g00047 Peaxi162Scf00273g00033 Peaxi162Scf00211g00233 Peaxi162Scf01372g00011 Peaxi162Scf00152g01428 Peaxi162Scf00055g02311 Peaxi162Scf01343g00148 Peaxi162Scf00382g00007 Peaxi162Scf00225g00129 Peaxi162Scf00091g00169 Peaxi162Scf01062g00217 Peaxi162Scf00246g00023 Peaxi162Scf01132g00319 Peaxi162Scf00207g01364 Peaxi162Scf00421g00712 Peaxi162Scf00843g00011 Peaxi162Scf00643g00660 Peaxi162Scf00620g00121 Peaxi162Scf00192g00217 Peaxi162Scf01026g00258 Peaxi162Scf11505g00003 Peaxi162Scf00009g00112
Peaxi162Scf00244g00086 Peaxi162Scf00357g00620 Peaxi162Scf00304g01122 Peaxi162Scf00007g00072 Peaxi162Scf00827g00065 Peaxi162Scf00955g00216 Peaxi162Scf00003g00322 Peaxi162Scf01111t00011 Peaxi162Scf00564g00212 Peaxi162Scf00314g00535 Peaxi162Scf00321g00103 Peaxi162Scf00299g00058 Peaxi162Scf00376g00044 Peaxi162Scf01056g00030 Peaxi162Scf00417g01111 Peaxi162Scf00038g02343 Peaxi162Scf00081g00089 Peaxi162Scf00401g00615 Peaxi162Scf00076g00325 Peaxi162Scf00424g00032 Peaxi162Scf00723g00423 Peaxi162Scf00036g00215 Peaxi162Scf00170g00322 Peaxi162Scf00444g00720 Peaxi162Scf00159g00034
Peaxi162Scf00194g00629 Peaxi162Scf00145g01531 Peaxi162Scf00114g00064 Peaxi162Scf00011g01642 Peaxi162Scf00216g00008 Peaxi162Scf00635g00621 Peaxi162Scf00200g00182 Peaxi162Scf00683g00459 Peaxi162Scf00014g00177 Peaxi162Scf00428g00087 Peaxi162Scf00687g00021 Peaxi162Scf00599g00002 Peaxi162Scf00640g00034 Peaxi162Scf00017g00186 Peaxi162Scf00715g00116 Peaxi162Scf00160g01032 Peaxi162Scf00131g00001 Peaxi162Scf00387t00041 Peaxi162Scf00694g00319 Peaxi162Scf00111g00537 Peaxi162Scf00635g00922 Peaxi162Scf01017g00003 Peaxi162Scf00701t00051 Peaxi162Scf00347g00088 Peaxi162Scf00498g00316
Peaxi162Scf00314g00327 Peaxi162Scf00067g02119 Peaxi162Scf00934g00128 Peaxi162Scf00907g00019 Peaxi162Scf00006g01510 Peaxi162Scf00246g01120 Peaxi162Scf00170g00621 Peaxi162Scf00076g00422 Peaxi162Scf00013g00052 Peaxi162Scf00052g00332 Peaxi162Scf00200g00183 Peaxi162Scf00357t00061 Peaxi162Scf00082g00223 Peaxi162Scf00535g00065 Peaxi162Scf00164g00091 Peaxi162Scf69528g00002 Peaxi162Scf00066g01712 Peaxi162Scf00101g00114 Peaxi162Scf00190t00011 Peaxi162Scf00208t00031 Peaxi162Scf00052g00006 Peaxi162Scf00915g00024 Peaxi162Scf00377g00830 Peaxi162Scf00170g00717 Peaxi162Scf00175g00121
Peaxi162Scf00004g00424 Peaxi162Scf00014g01720 Peaxi162Scf00074g00026 Peaxi162Scf00012g00102 Peaxi162Scf00550g00547 Peaxi162Scf00157g01538 Peaxi162Scf00191g00093 Peaxi162Scf00045g00131 Peaxi162Scf00359g01222 Peaxi162Scf01007g00013 Peaxi162Scf00076g01055 Peaxi162Scf00112g00814 Peaxi162Scf00843g00220 Peaxi162Scf00040g00004 Peaxi162Scf00916g00219 Peaxi162Scf00386g00926 Peaxi162Scf00313g00914 Peaxi162Scf00183g00815 Peaxi162Scf00100g00320 Peaxi162Scf01242g00122 Peaxi162Scf00314g00118 Peaxi162Scf00823g00310 Peaxi162Scf00046g00020 Peaxi162Scf00320g00071 Peaxi162Scf00684g00565
Peaxi162Scf00013g00007 Peaxi162Scf00390g00125 Peaxi162Scf00064g01133 Peaxi162Scf00043g00252 Peaxi162Scf00417g01021 Peaxi162Scf00955g00214 Peaxi162Scf01184g00001 Peaxi162Scf00559g00032 Peaxi162Scf00036g02124 Peaxi162Scf00188g01337 Peaxi162Scf00245t00071 Peaxi162Scf00394g00426 Peaxi162Scf00479g00033 Peaxi162Scf00007g00831 Peaxi162Scf00586g00037 Peaxi162Scf00292g00054 Peaxi162Scf00691g00418 Peaxi162Scf00016g00829 Peaxi162Scf00166g00932 Peaxi162Scf00016g01956 Peaxi162Scf00200g01819 Peaxi162Scf00740g00331 Peaxi162Scf00309g00333 Peaxi162Scf00362g00347 Peaxi162Scf00013g01122
Peaxi162Scf00074g00363 Peaxi162Scf00177g00073 Peaxi162Scf00029g03213 Peaxi162Scf00371g00510 Peaxi162Scf00017g00072 Peaxi162Scf00569g00116 Peaxi162Scf00444g00118 Peaxi162Scf00013g00075 Peaxi162Scf00223g01514 Peaxi162Scf00959g00413 Peaxi162Scf00541g00010 Peaxi162Scf01514g00034 Peaxi162Scf02233g00008 Peaxi162Scf00517g00431 Peaxi162Scf00004g03812 Peaxi162Scf00089g01625 Peaxi162Scf00660g00072 Peaxi162Scf00003g03947 Peaxi162Scf00280g00077 Peaxi162Scf00858g00217 Peaxi162Scf02201g00003 Peaxi162Scf00069g00093 Peaxi162Scf00036g00820 Peaxi162Scf00209g00411 Peaxi162Scf00519g00621
Peaxi162Scf00661g00421 Peaxi162Scf00170g01112 Peaxi162Scf01713g00016 Peaxi162Scf00166g01052 Peaxi162Scf00872g00019 Peaxi162Scf00223g01210 Peaxi162Scf00170g01010 Peaxi162Scf00109g00118 Peaxi162Scf00000t00051 Peaxi162Scf00089g00132 Peaxi162Scf00214g01313 Peaxi162Scf00687g00611 Peaxi162Scf00429g00064 Peaxi162Scf00763g00328 Peaxi162Scf00071g00623 Peaxi162Scf00038g01715 Peaxi162Scf00751g00321 Peaxi162Scf00243g00093 Peaxi162Scf00255g01120 Peaxi162Scf00296t00131 Peaxi162Scf00284g00061 Peaxi162Scf00314g00330 Peaxi162Scf00820g00006 Peaxi162Scf00128g01137 Peaxi162Scf00200g00039
Peaxi162Scf00744g00227 Peaxi162Scf00335g01513 Peaxi162Scf00481g00322 Peaxi162Scf00060g00511 Peaxi162Scf00111g00008 Peaxi162Scf00445g00017 Peaxi162Scf00285g00717 Peaxi162Scf00095g00001 Peaxi162Scf00267g00046 Peaxi162Scf00288g00513 Peaxi162Scf01097g00025 Peaxi162Scf00100g00211 Peaxi162Scf00553g00527 Peaxi162Scf00394g00212 Peaxi162Scf00001g00429 Peaxi162Scf00200g00009 Peaxi162Scf00816g00014 Peaxi162Scf00015g02018 Peaxi162Scf00140g00022 Peaxi162Scf00348g00062 Peaxi162Scf00138g00097 Peaxi162Scf01573g00010 Peaxi162Scf00445g00089 Peaxi162Scf01691g00007 Peaxi162Scf01221g00042
Peaxi162Scf00024g00327 Peaxi162Scf00825g00123 Peaxi162Scf00436g00013 Peaxi162Scf00205g00072 Peaxi162Scf00128g01335 Peaxi162Scf01662g00119 Peaxi162Scf00267g00139 Peaxi162Scf00732g00453 Peaxi162Scf00803g00218 Peaxi162Scf00166g00647 Peaxi162Scf00451g00722 Peaxi162Scf00709g00319 Peaxi162Scf00165g01815 Peaxi162Scf00786g00319 Peaxi162Scf00338g00629

Regulon: Peaxi162Scf00238g01417 targets
